Organism: Daucus carota subsp. Sativus
Source: CarrotCyc enzyme list, placed on PMN pathways by enzyme name (computationally predicted pathway/genome database)

Reaction steps:
1. L-cysteine + an [L-cysteine desulfurase]-L-cysteine <=> L-alanine + an [L-cysteine desulfurase]-S-sulfanyl-L-cysteine (EC 2.8.1.7)
   enzyme: L-cysteine:[protein cysteine] sulfurtransferase, encoded by DCAR_021423, DCAR_010258, DCAR_010778

Genes (3): DCAR_021423, DCAR_010258, DCAR_010778

This is the pathway L-alanine biosynthesis III

Identifier: PWY0-1021
Pathway class: L-alanine Biosynthesis
Evidence in the reference record: experimental

Summary (from the reference record of this pathway):
General background: The formation of alanine, one of the most abundant amino acids in plants can be synthesized in plants via two pathways; the formation of alanine from pyruvate (see L-alanine biosynthesis II) and the usage of L-cysteine as a substrate to produce L-alanine and elemental sulfur (this pathway). The enzyme catalyzing the latter, i.e. cysteine desulfurases are essential enzymes which have been found to be required in all living organisms for the synthesis of iron-sulfur (Fe-S) clusters (for review see [PMID 15951221]). Beside the formation of those Fe-S clusters the cysteine desulfurases are involved in a number of more unspecific functions through their sulfur transferase activity. Most notably is their involvement in the PWY-5354-ARA and superpathway of thiamine diphosphate biosynthesis I which constitute cofactors essential for numerous reactions in plants (e.g. [PMID 11578927] as well as their participation in photosynthetic processes About the pathway: Arabidopsis thaliana contains two cysteine desulfurases located in mitochondria and chloroplasts. The plastidic cysteine desulfurase, i.e. NFS2 (AT1G08490) has been investigated in some detail revealing the involvement of the enzyme in Fe-S cluster biosynthesis and/or Selenium metabolism [PMID 12033984] [PMID 12427997]. The mitochondrial form of cysteine desulfurase, i.e. NFS1 (AT5G65720) has been discussed as a proof for the existence of a conserved Fe/S-cluster biosynthesis in mitochondria which is probably linked to intracellular iron homeostasis [PMID 11158531]. Proteins involved in the sulfur (SUF) protein-mediated Fe-S cluster biogenesis such as AtSufE have been shown to induce both the mitochondrial and the plastidic form of cysteine desulfursase [PMID 16437155]. Silencing of the plastidic cysteine desulfurase did not influence the mitochondrial form corroborating the finding that mitochondria and chloroplasts have separate, crucial cysteine desulfurases and Fe-S cluster assembly mechanisms [PMID 17372218].
